MapMan bin: Protein biosynthesis > ribosome biogenesis > small ribosomal subunit (SSU) > SSU processome > pre-40S ribosomal subunit nuclear assembly > assembly factor (UTP11)
Species: Micromonas commoda
Database: MapMan bin assignment (PLAZA 5.0)
Identifier: 17.1.3.2.1.12
Parent bin: Protein biosynthesis > ribosome biogenesis > small ribosomal subunit (SSU) > SSU processome > pre-40S ribosomal subunit nuclear assembly

Genes assigned to this bin (1):
- MCO16G699
